Fatty acid biosynthesis - Campylobacter curvus
KEGG pathway ccv00061
Organism: Campylobacter curvus (Prokaryotes > Bacteria > Campylobacterota > Campylobacter)
Derived from the reference map by orthology, which does not show that the pathway is active here.
Class: Metabolism > Lipid metabolism

## Fatty acid biosynthesis, elongation (module M00083, complete in this genome)
1. Acetyl-[acyl-carrier protein] + Malonyl-[acyl-carrier protein] => Acetoacetyl-[acp]. Acetyl-[acyl-carrier protein] + Malonyl-[acyl-carrier protein] <=> Acetoacetyl-[acp] + CO2 + Acyl-carrier protein (R04355, EC 2.3.1.179, 2.3.1.41). Catalysed by 3-oxoacyl-[acyl-carrier-protein] synthase I: CCV52592_1166; 3-oxoacyl-[acyl-carrier-protein] synthase II: CCV52592_1163, fabF (CCV52592_1911).
2. Acetoacetyl-[acp] <=> (3R)-3-Hydroxybutanoyl-[acyl-carrier protein]. (3R)-3-Hydroxybutanoyl-[acyl-carrier protein] + NADP+ <=> Acetoacetyl-[acp] + NADPH + H+ (R04533, EC 1.1.1.100). Catalysed by 3-oxoacyl-[acyl-carrier protein] reductase: fabG (CCV52592_1043), CCV52592_1164.
3. (3R)-3-Hydroxybutanoyl-[acyl-carrier protein] <=> But-2-enoyl-[acyl-carrier protein]. (3R)-3-Hydroxybutanoyl-[acyl-carrier protein] <=> But-2-enoyl-[acyl-carrier protein] + H2O (R04428, EC 4.2.1.59). Catalysed by 3-hydroxyacyl-[acyl-carrier-protein] dehydratase: fabZ (CCV52592_0865).
4. But-2-enoyl-[acyl-carrier protein] <=> Butyryl-[acp]. Butyryl-[acp] + NAD+ <=> But-2-enoyl-[acyl-carrier protein] + NADH + H+ (R04429, EC 1.3.1.9). Catalysed by enoyl-[acyl-carrier protein] reductase I: fabI (CCV52592_1245). Alternatively: Butyryl-[acp] + NADP+ <=> But-2-enoyl-[acyl-carrier protein] + NADPH + H+ (R04430, EC 1.3.1.10). Catalysed by enoyl-[acyl-carrier protein] reductase I: fabI.
5. Butyryl-[acp] + Malonyl-[acyl-carrier protein] => 3-Oxohexanoyl-[acp]. Butyryl-[acp] + Malonyl-[acyl-carrier protein] <=> 3-Oxohexanoyl-[acp] + CO2 + Acyl-carrier protein (R04952, EC 2.3.1.179, 2.3.1.41). Catalysed by 3-oxoacyl-[acyl-carrier-protein] synthase I: CCV52592_1166; 3-oxoacyl-[acyl-carrier-protein] synthase II: CCV52592_1163, fabF.
6. 3-Oxohexanoyl-[acp] <=> (3R)-3-Hydroxyhexanoyl-[acyl-carrier protein]. (3R)-3-Hydroxyhexanoyl-[acyl-carrier protein] + NADP+ <=> 3-Oxohexanoyl-[acp] + NADPH + H+ (R04953, EC 1.1.1.100). Catalysed by 3-oxoacyl-[acyl-carrier protein] reductase: fabG, CCV52592_1164.
7. (3R)-3-Hydroxyhexanoyl-[acyl-carrier protein] <=> trans-Hex-2-enoyl-[acp]. (3R)-3-Hydroxyhexanoyl-[acyl-carrier protein] <=> trans-Hex-2-enoyl-[acp] + H2O (R04954, EC 4.2.1.59). Catalysed by 3-hydroxyacyl-[acyl-carrier-protein] dehydratase: fabZ.
8. trans-Hex-2-enoyl-[acp] <=> Hexanoyl-[acp]. Hexanoyl-[acp] + NAD+ <=> trans-Hex-2-enoyl-[acp] + NADH + H+ (R04955, EC 1.3.1.9). Catalysed by enoyl-[acyl-carrier protein] reductase I: fabI. Alternatively: Hexanoyl-[acp] + NADP+ <=> trans-Hex-2-enoyl-[acp] + NADPH + H+ (R04956, EC 1.3.1.10). Catalysed by enoyl-[acyl-carrier protein] reductase I: fabI.
9. Hexanoyl-[acp] + Malonyl-[acyl-carrier protein] => 3-Oxooctanoyl-[acp]. Hexanoyl-[acp] + Malonyl-[acyl-carrier protein] <=> 3-Oxooctanoyl-[acp] + CO2 + Acyl-carrier protein (R04957, EC 2.3.1.179, 2.3.1.41). Catalysed by 3-oxoacyl-[acyl-carrier-protein] synthase I: CCV52592_1166; 3-oxoacyl-[acyl-carrier-protein] synthase II: CCV52592_1163, fabF.
10. 3-Oxooctanoyl-[acp] <=> (3R)-3-Hydroxyoctanoyl-[acyl-carrier protein]. (3R)-3-Hydroxyoctanoyl-[acyl-carrier protein] + NADP+ <=> 3-Oxooctanoyl-[acp] + NADPH + H+ (R04536, EC 1.1.1.100). Catalysed by 3-oxoacyl-[acyl-carrier protein] reductase: fabG, CCV52592_1164.
11. (3R)-3-Hydroxyoctanoyl-[acyl-carrier protein] <=> trans-Oct-2-enoyl-[acp]. (3R)-3-Hydroxyoctanoyl-[acyl-carrier protein] <=> trans-Oct-2-enoyl-[acp] + H2O (R04537, EC 4.2.1.59). Catalysed by 3-hydroxyacyl-[acyl-carrier-protein] dehydratase: fabZ.
12. trans-Oct-2-enoyl-[acp] <=> Octanoyl-[acp]. Octanoyl-[acp] + NAD+ <=> trans-Oct-2-enoyl-[acp] + NADH + H+ (R04958, EC 1.3.1.9). Catalysed by enoyl-[acyl-carrier protein] reductase I: fabI. Alternatively: Octanoyl-[acp] + NADP+ <=> trans-Oct-2-enoyl-[acp] + NADPH + H+ (R04959, EC 1.3.1.10). Catalysed by enoyl-[acyl-carrier protein] reductase I: fabI.
13. Octanoyl-[acp] + Malonyl-[acyl-carrier protein] => 3-Oxodecanoyl-[acp]. Octanoyl-[acp] + Malonyl-[acyl-carrier protein] <=> 3-Oxodecanoyl-[acp] + CO2 + Acyl-carrier protein (R04960, EC 2.3.1.179, 2.3.1.41). Catalysed by 3-oxoacyl-[acyl-carrier-protein] synthase I: CCV52592_1166; 3-oxoacyl-[acyl-carrier-protein] synthase II: CCV52592_1163, fabF.
14. 3-Oxodecanoyl-[acp] <=> (3R)-3-Hydroxydecanoyl-[acyl-carrier protein]. (3R)-3-Hydroxydecanoyl-[acyl-carrier protein] + NADP+ <=> 3-Oxodecanoyl-[acp] + NADPH (R04534, EC 1.1.1.100). Catalysed by 3-oxoacyl-[acyl-carrier protein] reductase: fabG, CCV52592_1164.
15. (3R)-3-Hydroxydecanoyl-[acyl-carrier protein] <=> trans-Dec-2-enoyl-[acp]. (3R)-3-Hydroxydecanoyl-[acyl-carrier protein] <=> trans-Dec-2-enoyl-[acp] + H2O (R04535, EC 4.2.1.59). Catalysed by 3-hydroxyacyl-[acyl-carrier-protein] dehydratase: fabZ.
16. trans-Dec-2-enoyl-[acp] <=> Decanoyl-[acp]. Decanoyl-[acp] + NAD+ <=> trans-Dec-2-enoyl-[acp] + NADH + H+ (R04961, EC 1.3.1.9). Catalysed by enoyl-[acyl-carrier protein] reductase I: fabI. Alternatively: Decanoyl-[acp] + NADP+ <=> trans-Dec-2-enoyl-[acp] + NADPH + H+ (R04962, EC 1.3.1.10). Catalysed by enoyl-[acyl-carrier protein] reductase I: fabI.
17. Decanoyl-[acp] + Malonyl-[acyl-carrier protein] => 3-Oxododecanoyl-[acp]. Decanoyl-[acp] + Malonyl-[acyl-carrier protein] <=> 3-Oxododecanoyl-[acp] + CO2 + Acyl-carrier protein (R04963, EC 2.3.1.179, 2.3.1.41). Catalysed by 3-oxoacyl-[acyl-carrier-protein] synthase I: CCV52592_1166; 3-oxoacyl-[acyl-carrier-protein] synthase II: CCV52592_1163, fabF.
18. 3-Oxododecanoyl-[acp] <=> (3R)-3-Hydroxydodecanoyl-[acyl-carrier protein]. (3R)-3-Hydroxydodecanoyl-[acyl-carrier protein] + NADP+ <=> 3-Oxododecanoyl-[acp] + NADPH + H+ (R04964, EC 1.1.1.100). Catalysed by 3-oxoacyl-[acyl-carrier protein] reductase: fabG, CCV52592_1164.
19. (3R)-3-Hydroxydodecanoyl-[acyl-carrier protein] <=> trans-Dodec-2-enoyl-[acp]. (3R)-3-Hydroxydodecanoyl-[acyl-carrier protein] <=> trans-Dodec-2-enoyl-[acp] + H2O (R04965, EC 4.2.1.59). Catalysed by 3-hydroxyacyl-[acyl-carrier-protein] dehydratase: fabZ.
20. trans-Dodec-2-enoyl-[acp] <=> Dodecanoyl-[acyl-carrier protein]. Dodecanoyl-[acyl-carrier protein] + NAD+ <=> trans-Dodec-2-enoyl-[acp] + NADH + H+ (R04724, EC 1.3.1.9). Catalysed by enoyl-[acyl-carrier protein] reductase I: fabI. Alternatively: Dodecanoyl-[acyl-carrier protein] + NADP+ <=> trans-Dodec-2-enoyl-[acp] + NADPH + H+ (R04725, EC 1.3.1.10). Catalysed by enoyl-[acyl-carrier protein] reductase I: fabI.
21. Dodecanoyl-[acyl-carrier protein] + Malonyl-[acyl-carrier protein] => 3-Oxotetradecanoyl-[acp]. Dodecanoyl-[acyl-carrier protein] + Malonyl-[acyl-carrier protein] <=> 3-Oxotetradecanoyl-[acp] + CO2 + Acyl-carrier protein (R04726, EC 2.3.1.179, 2.3.1.41). Catalysed by 3-oxoacyl-[acyl-carrier-protein] synthase I: CCV52592_1166; 3-oxoacyl-[acyl-carrier-protein] synthase II: CCV52592_1163, fabF.
22. 3-Oxotetradecanoyl-[acp] <=> (3R)-3-Hydroxytetradecanoyl-[acyl-carrier protein]. (3R)-3-Hydroxytetradecanoyl-[acyl-carrier protein] + NADP+ <=> 3-Oxotetradecanoyl-[acp] + NADPH + H+ (R04566, EC 1.1.1.100). Catalysed by 3-oxoacyl-[acyl-carrier protein] reductase: fabG, CCV52592_1164.
23. (3R)-3-Hydroxytetradecanoyl-[acyl-carrier protein] <=> trans-Tetradec-2-enoyl-[acp]. (3R)-3-Hydroxytetradecanoyl-[acyl-carrier protein] <=> trans-Tetradec-2-enoyl-[acp] + H2O (R04568, EC 4.2.1.59). Catalysed by 3-hydroxyacyl-[acyl-carrier-protein] dehydratase: fabZ.
24. trans-Tetradec-2-enoyl-[acp] <=> Tetradecanoyl-[acp]. Tetradecanoyl-[acp] + NAD+ <=> trans-Tetradec-2-enoyl-[acp] + NADH + H+ (R04966, EC 1.3.1.9). Catalysed by enoyl-[acyl-carrier protein] reductase I: fabI. Alternatively: Tetradecanoyl-[acp] + NADP+ <=> trans-Tetradec-2-enoyl-[acp] + NADPH + H+ (R04967, EC 1.3.1.10). Catalysed by enoyl-[acyl-carrier protein] reductase I: fabI.
25. Tetradecanoyl-[acp] + Malonyl-[acyl-carrier protein] => 3-Oxohexadecanoyl-[acp]. Tetradecanoyl-[acp] + Malonyl-[acyl-carrier protein] <=> 3-Oxohexadecanoyl-[acp] + CO2 + Acyl-carrier protein (R04968, EC 2.3.1.179, 2.3.1.41). Catalysed by 3-oxoacyl-[acyl-carrier-protein] synthase I: CCV52592_1166; 3-oxoacyl-[acyl-carrier-protein] synthase II: CCV52592_1163, fabF.
26. 3-Oxohexadecanoyl-[acp] <=> (3R)-3-Hydroxypalmitoyl-[acyl-carrier protein]. (3R)-3-Hydroxypalmitoyl-[acyl-carrier protein] + NADP+ <=> 3-Oxohexadecanoyl-[acp] + NADPH + H+ (R04543, EC 1.1.1.100). Catalysed by 3-oxoacyl-[acyl-carrier protein] reductase: fabG, CCV52592_1164.
27. (3R)-3-Hydroxypalmitoyl-[acyl-carrier protein] <=> trans-Hexadec-2-enoyl-[acp]. (3R)-3-Hydroxypalmitoyl-[acyl-carrier protein] <=> trans-Hexadec-2-enoyl-[acp] + H2O (R04544, EC 4.2.1.59). Catalysed by 3-hydroxyacyl-[acyl-carrier-protein] dehydratase: fabZ.
28. trans-Hexadec-2-enoyl-[acp] <=> Hexadecanoyl-[acp]. Hexadecanoyl-[acp] + NAD+ <=> trans-Hexadec-2-enoyl-[acp] + NADH + H+ (R04969, EC 1.3.1.9). Catalysed by enoyl-[acyl-carrier protein] reductase I: fabI. Alternatively: Hexadecanoyl-[acp] + NADP+ <=> trans-Hexadec-2-enoyl-[acp] + NADPH + H+ (R04970, EC 1.3.1.10). Catalysed by enoyl-[acyl-carrier protein] reductase I: fabI.

## Fatty acid biosynthesis, initiation (module M00082, complete in this genome)
1. Acetyl-CoA <=> Malonyl-CoA. ATP + Acetyl-CoA + HCO3- <=> ADP + Orthophosphate + Malonyl-CoA (R00742, EC 6.4.1.2). Catalysed by acetyl-CoA carboxylase, biotin carboxylase subunit: accC (CCV52592_0550); acetyl-CoA carboxylase carboxyl transferase subunit alpha: accA (CCV52592_1910); acetyl-CoA carboxylase carboxyl transferase subunit beta: accD (CCV52592_1756); acetyl-CoA carboxylase biotin carboxyl carrier protein: accB (CCV52592_0551).
2. Malonyl-CoA => Malonyl-[acyl-carrier protein]. Malonyl-CoA + Acyl-carrier protein <=> CoA + Malonyl-[acyl-carrier protein] (R01626, EC 2.3.1.39). Catalysed by [acyl-carrier-protein] S-malonyltransferase: fabD (CCV52592_1747).
3. From the substrate of step 1: Acetyl-CoA => Acetyl-[acyl-carrier protein]. Reaction R01624. No gene is listed for this step.
4. Acetyl-[acyl-carrier protein] + Malonyl-[acyl-carrier protein] => Acetoacetyl-[acp]. Reaction R04355 (CCV52592_1166, CCV52592_1163, fabF), as in step 1 of module M00083.
- Alternative to steps 3-4: Acetyl-CoA + Malonyl-[acyl-carrier protein] => Acetoacetyl-[acp]. Acetyl-CoA + Malonyl-[acyl-carrier protein] <=> Acetoacetyl-[acp] + CoA + CO2 (R10707, EC 2.3.1.180). Catalysed by 3-oxoacyl-[acyl-carrier-protein] synthase III: fabH (CCV52592_1699).

## Further reactions
- Hexadecanoic acid => Palmitoyl-CoA. ATP + Hexadecanoic acid + CoA <=> AMP + Palmitoyl-CoA + Diphosphate (R01280, EC 6.2.1.3). Catalysed by long-chain-fatty-acid---CoA ligase: CCV52592_1489.
- Acyl-[acyl-carrier protein] + Malonyl-[acyl-carrier protein] => 3-Oxoacyl-[acyl-carrier protein]. Acyl-[acyl-carrier protein] + Malonyl-[acyl-carrier protein] <=> 3-Oxoacyl-[acyl-carrier protein] + CO2 + Acyl-carrier protein (R02768, EC 2.3.1.179, 2.3.1.41). Catalysed by 3-oxoacyl-[acyl-carrier-protein] synthase I: CCV52592_1166; 3-oxoacyl-[acyl-carrier-protein] synthase II: CCV52592_1163, fabF.
- 3-Oxoacyl-[acyl-carrier protein] <=> (3R)-3-Hydroxyacyl-[acyl-carrier protein]. (3R)-3-Hydroxyacyl-[acyl-carrier protein] + NADP+ <=> 3-Oxoacyl-[acyl-carrier protein] + NADPH + H+ (R02767, EC 1.1.1.100). Catalysed by 3-oxoacyl-[acyl-carrier protein] reductase: fabG, CCV52592_1164.
- (3R)-3-Hydroxyacyl-[acyl-carrier protein] <=> trans-2,3-Dehydroacyl-[acyl-carrier protein]. (3R)-3-Hydroxyacyl-[acyl-carrier protein] <=> trans-2,3-Dehydroacyl-[acyl-carrier protein] + H2O (R10208, EC 4.2.1.59). Catalysed by 3-hydroxyacyl-[acyl-carrier-protein] dehydratase: fabZ.
- trans-2,3-Dehydroacyl-[acyl-carrier protein] <=> Acyl-[acyl-carrier protein]. Acyl-[acyl-carrier protein] + NAD+ <=> trans-2,3-Dehydroacyl-[acyl-carrier protein] + NADH + H+ (R01403, EC 1.3.1.9). Catalysed by enoyl-[acyl-carrier protein] reductase I: fabI.
- trans-2,3-Dehydroacyl-[acyl-carrier protein] <=> Acyl-[acyl-carrier protein]. Acyl-[acyl-carrier protein] + NADP+ <=> trans-2,3-Dehydroacyl-[acyl-carrier protein] + NADPH + H+ (R01404, EC 1.3.1.10). Catalysed by enoyl-[acyl-carrier protein] reductase I: fabI.
- Hexadecanoyl-[acp] + Malonyl-[acyl-carrier protein] => 3-Oxostearoyl-[acp]. Hexadecanoyl-[acp] + Malonyl-[acyl-carrier protein] <=> 3-Oxostearoyl-[acp] + Acyl-carrier protein + CO2 (R07762, EC 2.3.1.179, 2.3.1.41). Catalysed by 3-oxoacyl-[acyl-carrier-protein] synthase I: CCV52592_1166; 3-oxoacyl-[acyl-carrier-protein] synthase II: CCV52592_1163, fabF.
- 3-Oxostearoyl-[acp] <=> (3R)-3-Hydroxyoctadecanoyl-[acyl-carrier protein]. 3-Oxostearoyl-[acp] + NADPH + H+ <=> (3R)-3-Hydroxyoctadecanoyl-[acyl-carrier protein] + NADP+ (R07763, EC 1.1.1.100). Catalysed by 3-oxoacyl-[acyl-carrier protein] reductase: fabG, CCV52592_1164.
- (3R)-3-Hydroxyoctadecanoyl-[acyl-carrier protein] <=> (2E)-Octadecenoyl-[acp]. (3R)-3-Hydroxyoctadecanoyl-[acyl-carrier protein] <=> (2E)-Octadecenoyl-[acp] + H2O (R07764, EC 2.3.1.-, 4.2.1.-). Catalysed by 3-hydroxyacyl-[acyl-carrier-protein] dehydratase: fabZ.
- (2E)-Octadecenoyl-[acp] <=> Octadecanoyl-[acyl-carrier protein]. (2E)-Octadecenoyl-[acp] + NADH + H+ <=> Octadecanoyl-[acyl-carrier protein] + NAD+ (R07765, EC 1.3.1.9). Catalysed by enoyl-[acyl-carrier protein] reductase I: fabI.
- Long-chain fatty acid => Long-chain acyl-CoA. ATP + Long-chain fatty acid + CoA <=> AMP + Diphosphate + Long-chain acyl-CoA (R00390, EC 6.2.1.3). Catalysed by long-chain-fatty-acid---CoA ligase: CCV52592_1489.

## Other genes on the map
- CCV52592_0968: acyl carrier protein [K02078]
- CCV52592_0969: acyl carrier protein [K02078]
- acpP (CCV52592_1041): acyl carrier protein [K02078]

## Modules complete in this genome
- beta-Oxidation, acyl-CoA synthesis (M00086)
- Fatty acid biosynthesis, initiation (M00082)
- Fatty acid biosynthesis, elongation (M00083)
